L-threonine biosynthesis in Rubidibacter lacunae KORDI 51-2

Class: Amino-acid biosynthesis. Proteins placed by automatic annotation (unreviewed entries).

Sub-pathway: L-threonine from L-aspartate
Step 1 of 5: aspartate kinase (EC 2.7.2.4). Genes: KR51_00012230 (U5DC79)
  L-aspartate + ATP = 4-phospho-L-aspartate + ADP [RHEA:23776]
Step 2 of 5: aspartate-semialdehyde dehydrogenase (EC 1.2.1.11). Genes: asd (KR51_00000560, U5DRD0)
  L-aspartate 4-semialdehyde + phosphate + NADP(+) = 4-phospho-L-aspartate + NADPH + H(+) [RHEA:24284]
Step 3 of 5: homoserine dehydrogenase (EC 1.1.1.3). Genes: KR51_00016500 (U5DLN2)
  L-homoserine + NADP(+) = L-aspartate 4-semialdehyde + NADPH + H(+) [RHEA:15761]
Step 4 of 5: homoserine kinase (EC 2.7.1.39). Genes: thrB (KR51_00015400, U5DBF0)
  L-homoserine + ATP = O-phospho-L-homoserine + ADP + H(+) [RHEA:13985]
Step 5 of 5: threonine synthase (EC 4.2.3.1). Genes: KR51_00018000 (U5DIU6)
  O-phospho-L-homoserine + H2O = L-threonine + phosphate [RHEA:10840]
